# Phenazine biosynthesis - Mycolicibacterium neoaurum NRRL B-3805
KEGG pathway myn00405
Organism: Mycolicibacterium neoaurum NRRL B-3805 (Prokaryotes > Bacteria > Actinomycetota > Mycolicibacterium)
Genes are placed on KEGG's reference pathway by orthology. The organism may not use every step.
Class: Metabolism > Biosynthesis of other secondary metabolites

## Reactions
5-Methylphenazine-1-carboxylate => Pyocyanine. 5-Methylphenazine-1-carboxylate + NADH + Oxygen <=> Pyocyanine + NAD+ + CO2 + H2O (R11346, EC 1.14.13.218). Catalysed by 5-methylphenazine-1-carboxylate 1-monooxygenase: MyAD_17130.
Chorismate => Anthranilate. Chorismate + L-Glutamine <=> Anthranilate + Pyruvate + L-Glutamate (R00986, EC 4.1.3.27). Catalysed by anthranilate synthase component I: MyAD_13730.
Phenazine-1-carboxylate => 1-Hydroxyphenazine. Phenazine-1-carboxylate + NADH + Oxygen + H+ <=> 1-Hydroxyphenazine + NAD+ + CO2 + H2O (R11578, EC 1.14.13.218). Catalysed by 5-methylphenazine-1-carboxylate 1-monooxygenase: MyAD_17130.
